Pathway: Ubiquinone and other terpenoid-quinone biosynthesis - Endosymbiont of unidentified scaly snail isolate Monju
KEGG pathway enm00130
Organism: Endosymbiont of unidentified scaly snail isolate Monju (Prokaryotes > Bacteria > other Gammaproteobacteria > unclassified Gammaproteobacteria)
Genes are placed on KEGG's reference pathway by orthology. The organism may not use every step.
Class: Metabolism > Metabolism of cofactors and vitamins

Ubiquinone (UQ), also called coenzyme Q, and plastoquinone (PQ) are electron carriers in oxidative phosphorylation and photosynthesis, respectively. The quinoid nucleus of ubiquinone is derived from the shikimate pathway; 4-hydroxybenzoate is directly formed from chorismate in bacteria, while it can be formed from either chorismate or tyrosine in yeast. The following biosynthesis of terpenoid moiety involves reactions of prenylation, decarboxylation, and three hydroxylations alternating with three methylations. The order of these reactions are somewhat different between bacteria and yeast. Phylloquinone (vitamin K1), menaquinone (vitamin K2), and tocopherol (vitamin E) are fat-soluble vitamins. Phylloquinone is a compound present in all photosynthetic plants serving as a cofactor for photosystem I-mediated electron transport. Menaquinone is an obligatory component of the electron-transfer pathway in bacteria.

Ubiquinone biosynthesis, O2-independent, prokaryotes, chorismate (+ polyprenyl-PP) => ubiquinol (module M00989, partly present):
(1) Chorismate <=> 4-Hydroxybenzoate. 4-Hydroxybenzoate + Pyruvate <=> Chorismate (R01302, EC 4.1.3.40). Catalysed by chorismate lyase: ubiC (EBS_0229).
(2) 4-Hydroxybenzoate + all-trans-Polyprenyl diphosphate => 4-Hydroxy-3-polyprenylbenzoate. all-trans-Polyprenyl diphosphate + 4-Hydroxybenzoate <=> 4-Hydroxy-3-polyprenylbenzoate + Diphosphate (R05000, EC 2.5.1.39). Catalysed by 4-hydroxybenzoate polyprenyltransferase: ubiA (EBS_0230).
(3) 4-Hydroxy-3-polyprenylbenzoate => 2-Polyprenylphenol. 2-Polyprenylphenol + CO2 <=> 4-Hydroxy-3-polyprenylbenzoate (R04985, EC 4.1.1.98). Catalysed by 4-hydroxy-3-polyprenylbenzoate decarboxylase: ubiD (EBS_0094); flavin prenyltransferase: ubiX (EBS_0554).
(4) 2-Polyprenylphenol => 2-Polyprenyl-6-hydroxyphenol. 2-Polyprenylphenol + Prephenate + Acceptor <=> 2-Polyprenyl-6-hydroxyphenol + Phenylpyruvate + CO2 + Reduced acceptor (R13439, EC 1.97.1.15). Catalysed by 2-(all-trans-polyprenyl)phenol 6-hydroxylase (prephenate) UbiU: EBS_0367.
(5) 2-Polyprenyl-6-hydroxyphenol => 2-Polyprenyl-6-methoxyphenol. 2-Polyprenyl-6-hydroxyphenol + S-Adenosyl-L-methionine <=> 2-Polyprenyl-6-methoxyphenol + S-Adenosyl-L-homocysteine (R08769, EC 2.1.1.222). Catalysed by 2-polyprenyl-6-hydroxyphenyl methylase / 3-demethylubiquinone-9 3-methyltransferase: ubiG (EBS_1312).
(6) 2-Polyprenyl-6-methoxyphenol => 2-Methoxy-6-all-trans-polyprenyl-1,4-benzoquinol. 2-Polyprenyl-6-methoxyphenol + Prephenate + Acceptor <=> 2-Methoxy-6-all-trans-polyprenyl-1,4-benzoquinol + Phenylpyruvate + CO2 + Reduced acceptor (R13440, EC 1.97.1.15). Catalysed by 2-(all-trans-polyprenyl)phenol 6-hydroxylase (prephenate) UbiU: EBS_0367.
(7) 2-Methoxy-6-all-trans-polyprenyl-1,4-benzoquinol => 5-Methoxy-2-methyl-3-(all-trans-polyprenyl)benzene-1,4-diol. S-Adenosyl-L-methionine + 2-Methoxy-6-all-trans-polyprenyl-1,4-benzoquinol <=> S-Adenosyl-L-homocysteine + 5-Methoxy-2-methyl-3-(all-trans-polyprenyl)benzene-1,4-diol (R09737, EC 2.1.1.201). Catalysed by demethylmenaquinone methyltransferase / 2-methoxy-6-polyprenyl-1,4-benzoquinol methylase: ubiE (EBS_0045).
(8) 5-Methoxy-2-methyl-3-(all-trans-polyprenyl)benzene-1,4-diol => 3-Demethylubiquinol. 5-Methoxy-2-methyl-3-(all-trans-polyprenyl)benzene-1,4-diol + Prephenate + Acceptor <=> 3-Demethylubiquinol + Phenylpyruvate + CO2 + Reduced acceptor (R13441, EC 1.97.1.15). Catalysed by 2-(all-trans-polyprenyl)phenol 6-hydroxylase (prephenate) UbiU: EBS_0367.
(9) 3-Demethylubiquinol => Ubiquinol. S-Adenosyl-L-methionine + 3-Demethylubiquinol <=> S-Adenosyl-L-homocysteine + Ubiquinol (R12657, EC 2.1.1.64). Catalysed by 2-polyprenyl-6-hydroxyphenyl methylase / 3-demethylubiquinone-9 3-methyltransferase: ubiG.

Ubiquinone biosynthesis, prokaryotes, chorismate (+ polyprenyl-PP) => ubiquinol (module M00117, partly present):
(1) Chorismate <=> 4-Hydroxybenzoate. Reaction R01302 (ubiC), as in step 1 of module M00989.
(2) 4-Hydroxybenzoate + all-trans-Polyprenyl diphosphate => 4-Hydroxy-3-polyprenylbenzoate. Reaction R05000 (ubiA), as in step 2 of module M00989.
(3) 4-Hydroxy-3-polyprenylbenzoate => 2-Polyprenylphenol. Reaction R04985 (ubiD, ubiX), as in step 3 of module M00989.
(4) 2-Polyprenylphenol => 2-Polyprenyl-6-hydroxyphenol. 2-Polyprenylphenol + NADPH + H+ + Oxygen <=> 2-Polyprenyl-6-hydroxyphenol + NADP+ + H2O (R08768, EC 1.14.13.240). Catalysed by 2-polyprenylphenol 6-hydroxylase: ubiF (EBS_2333).
(5) 2-Polyprenyl-6-hydroxyphenol => 2-Polyprenyl-6-methoxyphenol. Reaction R08769 (ubiG), as in step 5 of module M00989.
(6) 2-Polyprenyl-6-methoxyphenol => 2-Methoxy-6-all-trans-polyprenyl-1,4-benzoquinol. Reaction R12658. No gene is listed for this step.
(7) 2-Methoxy-6-all-trans-polyprenyl-1,4-benzoquinol => 5-Methoxy-2-methyl-3-(all-trans-polyprenyl)benzene-1,4-diol. Reaction R09737 (ubiE), as in step 7 of module M00989.
(8) 5-Methoxy-2-methyl-3-(all-trans-polyprenyl)benzene-1,4-diol => 3-Demethylubiquinol. 5-Methoxy-2-methyl-3-(all-trans-polyprenyl)benzene-1,4-diol + Reduced acceptor + Oxygen <=> 3-Demethylubiquinol + Acceptor + H2O (R12067, EC 1.14.99.60). Catalysed by 3-demethoxyubiquinol 3-hydroxylase: EBS_2346.
(9) 3-Demethylubiquinol => Ubiquinol. Reaction R12657 (ubiG), as in step 9 of module M00989.

Menaquinone biosynthesis, chorismate (+ polyprenyl-PP) => menaquinol (module M00116, partly present):
(1) Chorismate <=> Isochorismate. Reaction R01717. No gene is listed for this step.
(2) Isochorismate => 2-Succinyl-5-enolpyruvyl-6-hydroxy-3-cyclohexene-1-carboxylate. Reaction R08165. No gene is listed for this step.
(3) 2-Succinyl-5-enolpyruvyl-6-hydroxy-3-cyclohexene-1-carboxylate => (1R,6R)-6-Hydroxy-2-succinylcyclohexa-2,4-diene-1-carboxylate. Reaction R08166. No gene is listed for this step.
(4) (1R,6R)-6-Hydroxy-2-succinylcyclohexa-2,4-diene-1-carboxylate => 2-Succinylbenzoate. 2-Succinylbenzoate + H2O <=> (1R,6R)-6-Hydroxy-2-succinylcyclohexa-2,4-diene-1-carboxylate (R04031, EC 4.2.1.113). Catalysed by o-succinylbenzoate synthase: menC (EBS_0637).
(5) 2-Succinylbenzoate => 2-Succinylbenzoyl-CoA. ATP + 2-Succinylbenzoate + CoA <=> AMP + Diphosphate + 2-Succinylbenzoyl-CoA (R04030, EC 6.2.1.26). Catalysed by o-succinylbenzoate---CoA ligase: menE (EBS_0635).
(6) 2-Succinylbenzoyl-CoA <=> 1,4-Dihydroxy-2-naphthoyl-CoA. 2-Succinylbenzoyl-CoA <=> 1,4-Dihydroxy-2-naphthoyl-CoA + H2O (R07263, EC 4.1.3.36). Catalysed by naphthoate synthase: menB (EBS_0641).
(7) 1,4-Dihydroxy-2-naphthoyl-CoA => 1,4-Dihydroxy-2-naphthoate. Reaction R07262. No gene is listed for this step.
(8) 1,4-Dihydroxy-2-naphthoate + all-trans-Polyprenyl diphosphate => Demethylmenaquinol. all-trans-Polyprenyl diphosphate + 1,4-Dihydroxy-2-naphthoate <=> Demethylmenaquinol + Diphosphate + CO2 (R10757, EC 2.5.1.74). Catalysed by 1,4-dihydroxy-2-naphthoate polyprenyltransferase: menA (EBS_0642).
(9) Demethylmenaquinol => Menaquinol. Demethylmenaquinol + S-Adenosyl-L-methionine <=> Menaquinol + S-Adenosyl-L-homocysteine (R09736, EC 2.1.1.163). Catalysed by demethylmenaquinone methyltransferase / 2-methoxy-6-polyprenyl-1,4-benzoquinol methylase: ubiE.

Further reactions:
- Phylloquinone => Phylloquinol. Phylloquinone + NADH + H+ <=> Phylloquinol + NAD+ (R03816, EC 1.6.5.2). Catalysed by NAD(P)H dehydrogenase (quinone): wrbA (EBS_0742).
- Links 2-Polyprenyl-3-methyl-6-methoxy-1,4-benzoquinone and 2-Polyprenyl-3-methyl-5-hydroxy-6-methoxy-1,4-benzoquinone. 2-Polyprenyl-3-methyl-6-methoxy-1,4-benzoquinone + Reduced acceptor + Oxygen <=> 2-Polyprenyl-3-methyl-5-hydroxy-6-methoxy-1,4-benzoquinone + Acceptor + H2O (R08775, EC 1.14.13.-). Catalysed by 3-demethoxyubiquinol 3-hydroxylase: EBS_2346.
- Menaquinone => Menaquinol. Menaquinone + H+ + NADH <=> Menaquinol + NAD+ (R02964, EC 1.6.5.2). Catalysed by NAD(P)H dehydrogenase (quinone): wrbA.
- 2-Polyprenyl-6-methoxy-1,4-benzoquinone + S-Adenosyl-L-methionine <=> 2-Polyprenyl-3-methyl-6-methoxy-1,4-benzoquinone + S-Adenosyl-L-homocysteine (R08774). Catalysed by demethylmenaquinone methyltransferase / 2-methoxy-6-polyprenyl-1,4-benzoquinol methylase: ubiE.

Other genes on the map:
- EBS_0365: conserved hypothetical protein [K24843]
